Organism: Phytohabitans flavus. Proteins placed by automatic annotation (unreviewed entries).

Member: 7,8-didemethyl-8-hydroxy-5-deazariboflavin synthase (EC 4.3.1.32). Genes: Pflav_062060 (A0A6F8Y112)
  5-amino-5-(4-hydroxybenzyl)-6-(D-ribitylimino)-5,6-dihydrouracil + S-adenosyl-L-methionine = 7,8-didemethyl-8-hydroxy-5-deazariboflavin + 5'-deoxyadenosine + L-methionine + NH4(+) + H(+) [RHEA:55204]

Pathway: coenzyme F0 biosynthesis (cofactor biosynthesis) in Phytohabitans flavus.
